One subsystem of AGORA2 Eubacterium eligens ATCC 27750, a genome-scale metabolic model of Eubacterium eligens ATCC 27750, version 2.01: 4 reactions and 3 genes.

- Adenine + 5-Phospho-alpha-D-ribose 1-diphosphate -> AMP + Diphosphate in the cytosol. Adenine Phosphoribosyltransferase (EC 2.4.2.7, 2.4.2.8), encoded by g.1895.peg.2562.
- Guanine + 5-Phospho-alpha-D-ribose 1-diphosphate -> GMP + Diphosphate in the cytosol. Guanine Phosphoribosyltransferase (EC 2.4.2.22, 2.4.2.7, 2.4.2.8), encoded by g.1895.peg.51.
- Hypoxanthine + 5-Phospho-alpha-D-ribose 1-diphosphate -> IMP + Diphosphate in the cytosol. Hypoxanthine Phosphoribosyltransferase (Hypoxanthine) (EC 2.4.2.8), encoded by g.1895.peg.51.
- 5-Phospho-alpha-D-ribose 1-diphosphate + uracil -> Diphosphate + UMP in the cytosol. uracil phosphoribosyltransferase (EC 2.4.2.9), encoded by g.1895.peg.763 and unknown gene.

Subsystem: Nucleotide salvage pathway